Organism: Methylobacterium aquaticum. Proteins placed by automatic annotation (unreviewed entries).

Sub-pathway: betaine from betaine aldehyde
Step 1 of 1: betaine-aldehyde dehydrogenase (EC 1.2.1.8); choline dehydrogenase (EC 1.1.99.1). Genes: betA (Maq22A_1p33285, A0A0C6F803)
  betaine aldehyde + NAD(+) + H2O = glycine betaine + NADH + 2 H(+) [RHEA:15305]
  choline + A = betaine aldehyde + AH2 [RHEA:17433]

Pathway: betaine biosynthesis via choline pathway (amine and polyamine biosynthesis) in Methylobacterium aquaticum.
